A KEGG organism pathway
Organism: Candidatus Nitrospira inopinata (Prokaryotes > Bacteria > Nitrospirota > Nitrospira)
The steps and any description are KEGG's general ones. This genome's genes are matched to them by orthology.

Reactions:
Selenate => Adenylyl selenate. ATP + Selenate <=> Diphosphate + Adenylyl selenate (R04929, EC 2.7.7.4). Catalysed by bifunctional enzyme CysN/CysC: cysNC (NITINOP_1277); sulfate adenylyltransferase subunit 2: cysD (NITINOP_0857), cysD (NITINOP_1276).
Selenohomocysteine => L-Selenomethionine. Selenohomocysteine + 5-Methyltetrahydropteroyltri-L-glutamate <=> L-Selenomethionine + Tetrahydropteroyltri-L-glutamate (R09365, EC 2.1.1.13, 2.1.1.14). Catalysed by 5-methyltetrahydrofolate--homocysteine methyltransferase: metH (NITINOP_3013); 5-methyltetrahydropteroyltriglutamate--homocysteine methyltransferase: metE (NITINOP_0345).
L-Selenomethionine => Selenomethionyl-tRNA(Met). ATP + L-Selenomethionine + tRNA(Met) <=> AMP + Diphosphate + Selenomethionyl-tRNA(Met) (R04773, EC 6.1.1.10). Catalysed by methionyl-tRNA synthetase: metG (NITINOP_2362).
Selenite => Hydrogen selenide. Hydrogen selenide + 3 NADP+ + 3 H2O <=> Selenite + 3 NADPH + 5 H+ (R03596, EC 1.8.1.9). Catalysed by thioredoxin reductase (NADPH): NITINOP_0520, trxB (NITINOP_2715).
Methylselenic acid => Methaneselenol. 2 NADPH + 2 H+ + Methylselenic acid <=> 2 NADP+ + 2 H2O + Methaneselenol (R09372, EC 1.8.1.9). Catalysed by thioredoxin reductase (NADPH): NITINOP_0520, trxB.

The pathway described above: Selenocompound metabolism - Candidatus Nitrospira inopinata
KEGG pathway nio00450
Class: Metabolism > Metabolism of other amino acids
